DNA replication in Methylomonas methanica MC09

Class: Genetic information processing. Proteins placed by automatic annotation (unreviewed entries).

Member: ribonucleoside-diphosphate reductase (EC 1.17.4.1). Genes: Metme_3119 (G0A3M3), Metme_3120 (G0A3M4)
  a 2'-deoxyribonucleoside 5'-diphosphate + [thioredoxin]-disulfide + H2O = a ribonucleoside 5'-diphosphate + [thioredoxin]-dithiol [RHEA:23252]
